Photosynthesis > photophosphorylation > linear electron flow > ferredoxin-NADP reductase (FNR) activity > FNR membrane-tethering
Oryza alta, MapMan bin assignment (PLAZA 5.0)

Identifier: 1.1.5.2.2
Parent bin: Photosynthesis > photophosphorylation > linear electron flow > ferredoxin-NADP reductase (FNR) activity
Child terms with annotated genes: Photosynthesis > photophosphorylation > linear electron flow > ferredoxin-NADP reductase (FNR) activity > FNR membrane-tethering > FNR-recruitment protein (TROL) (2); Photosynthesis > photophosphorylation > linear electron flow > ferredoxin-NADP reductase (FNR) activity > FNR membrane-tethering > FNR-interacting protein (TIC62) (2)

Photosynthesis > photophosphorylation > linear electron flow > ferredoxin-NADP reductase (FNR) activity > FNR membrane-tethering > FNR-recruitment protein (TROL) (2):
GWHGAZTO017525, GWHGAZTO069229

Photosynthesis > photophosphorylation > linear electron flow > ferredoxin-NADP reductase (FNR) activity > FNR membrane-tethering > FNR-interacting protein (TIC62) (2):
GWHGAZTO059533 GWHGAZTO007226
